AGORA2 Paeniclostridium sordellii SSCC32135: Glycerophospholipid metabolism (part 1 of 2)
Organism: Paeniclostridium sordellii SSCC32135
148 reactions and 19 genes.
Reactions are grouped by the subsystem they have in other AGORA2 strains.

- 14-methyl-hexa-decanoyl-ACP + CoA ⇌ acyl carrier protein + fa12coa,Anteiso-C17:0 CoA Anteisoheptadecanoyl-CoA in the cytoplasm. 14-methyl-hexa-decanoyl-ACP[acyl-carrier-protein] transferase (EC 2.3.1.180), encoded by Paeniclostridium_sordellii_SSCC32135__.RAST.CDS.1677.
- 2-methylbutanoyl-CoA(4-) + acyl carrier protein ⇌ 2-methylbutanoyl-ACP,2-methylbutyryl-ACP + CoA in the cytoplasm. 2-methylbutanoyl-CoA[acyl-carrier-protein] transferase (EC 2.3.1.180), encoded by Paeniclostridium_sordellii_SSCC32135__.RAST.CDS.1677.
- 12-methyl-tetra-decanoyl-ACP + CoA ⇌ acyl carrier protein + fa4coa,Anteiso-C15:0 CoA Anteisopentadecanoyl-CoA in the cytoplasm. 12-methyl-tetra-decanoyl-ACP[acyl-carrier-protein] transferase (EC 2.3.1.180), encoded by Paeniclostridium_sordellii_SSCC32135__.RAST.CDS.1677.
- acyl carrier protein + isobutyryl-CoA(4-) ⇌ 2-methylpropionyl-ACP,isobutyryl-ACP + CoA in the cytoplasm. 2-methylpropionyl-CoA[acyl-carrier-protein] transferase (EC 2.3.1.180), encoded by Paeniclostridium_sordellii_SSCC32135__.RAST.CDS.1677.
- 14-methyl-pentadecanoyl-ACP + CoA ⇌ acyl carrier protein + fa6coa,Iso-C16:0 CoA Isohexadecanoyl-CoA in the cytoplasm. 14-methyl-pentadecanoyl-ACP[acyl-carrier-protein] transferase (EC 2.3.1.180), encoded by Paeniclostridium_sordellii_SSCC32135__.RAST.CDS.1677.
- 15-methyl-hexa-decanoyl-ACP + CoA ⇌ acyl carrier protein + fa11coa, Iso-C17:0 CoA Isoheptadecanoyl-CoA in the cytoplasm. 15-methyl-hexa-decanoyl-ACP[acyl-carrier-protein] transferase (EC 2.3.1.180), encoded by Paeniclostridium_sordellii_SSCC32135__.RAST.CDS.1677.
- 13-methyl-tetra-decanoyl-ACP + CoA ⇌ acyl carrier protein + fa3coa,Iso-C15:0 CoA Isopentadecanoyl-CoA in the cytoplasm. 13-methyl-tetra-decanoyl-ACP[acyl-carrier-protein] transferase (EC 2.3.1.180), encoded by Paeniclostridium_sordellii_SSCC32135__.RAST.CDS.1677.
- 12-methyl-tridecanoyl-ACP + CoA ⇌ acyl carrier protein + fa1coa,Iso-C14:0 CoA Isotetradecanoyl-CoA in the cytoplasm. 12-methyl-tridecanoyl-ACP[acyl-carrier-protein] transferase (EC 2.3.1.180), encoded by Paeniclostridium_sordellii_SSCC32135__.RAST.CDS.1677.
- acyl carrier protein + Isovaleryl-CoA ⇌ 3-methylbutanoyl-ACP,isovaleryl-ACP + CoA in the cytoplasm. 3-methylbutanoyl-CoA[acyl-carrier-protein] transferase (EC 2.3.1.180), encoded by Paeniclostridium_sordellii_SSCC32135__.RAST.CDS.1677.
- CoA + Palmitoyl-ACP (n-C16:0ACP) ⇌ acyl carrier protein + Palmitoyl-CoA (n-C16:0CoA) in the cytoplasm. hexadecanoyl-ACP[acyl-carrier-protein] transferase (EC 2.3.1.180), encoded by Paeniclostridium_sordellii_SSCC32135__.RAST.CDS.1677.
- CoA + Octadecanoyl-ACP (n-C18:0ACP) ⇌ acyl carrier protein + Stearoyl-CoA (n-C18:0CoA) in the cytoplasm. stearyl-ACP[acyl-carrier-protein] transferase (EC 2.3.1.180), encoded by Paeniclostridium_sordellii_SSCC32135__.RAST.CDS.1677.
- CoA + Myristoyl-ACP (n-C14:0ACP) ⇌ acyl carrier protein + Tetradecanoyl-CoA (n-C14:0CoA) in the cytoplasm. tetradecanoyl-ACP[acyl-carrier-protein] transferase (EC 2.3.1.180), encoded by Paeniclostridium_sordellii_SSCC32135__.RAST.CDS.1677.
- 1-tetradecanoyl-sn-glycerol 3-phosphate + Tetradecanoyl-CoA (n-C14:0CoA) → CoA + 1,2-ditetradecanoyl-sn-glycerol 3-phosphate in the cytoplasm. myristoyl-1-acylglycerol-3-phosphate O-acyltransferase (EC 2.3.1.51), encoded by Paeniclostridium_sordellii_SSCC32135__.RAST.CDS.1361 or Paeniclostridium_sordellii_SSCC32135__.RAST.CDS.1326.
- CTP + H+ + 1,2-ditetradecanoyl-sn-glycerol 3-phosphate → CDP-1,2-ditetradecanoylglycerol + Diphosphate in the cytoplasm. CDP-diacylglycerol synthetase (n-C14:0) (EC 2.7.7.41), encoded by Paeniclostridium_sordellii_SSCC32135__.RAST.CDS.1980.
- CDP-1,2-ditetradecanoylglycerol + Glycerol 3-phosphate → CMP + H+ + Phosphatidylglycerophosphate (ditetradecanoyl, n-C14:0) in the cytoplasm. Phosphatidylglycerol synthase (n-C14:0) (EC 2.7.8.5), encoded by Paeniclostridium_sordellii_SSCC32135__.RAST.CDS.379 or Paeniclostridium_sordellii_SSCC32135__.RAST.CDS.1967.
- 1-octadecanoyl-sn-glycerol 3-phosphate + Stearoyl-CoA (n-C18:0CoA) → CoA + 1,2-dioctadecanoyl-sn-glycerol 3-phosphate in the cytoplasm. stearoyl-1-acylglycerol-3-phosphate O-acyltransferase (EC 2.3.1.51), encoded by Paeniclostridium_sordellii_SSCC32135__.RAST.CDS.1326 or Paeniclostridium_sordellii_SSCC32135__.RAST.CDS.1361.
- CTP + H+ + 1,2-dioctadecanoyl-sn-glycerol 3-phosphate → CDP-1,2-dioctadecanoylglycerol + Diphosphate in the cytoplasm. CDP-diacylglycerol synthetase (n-C18:0) (EC 2.7.7.41), encoded by Paeniclostridium_sordellii_SSCC32135__.RAST.CDS.1980.
- CDP-1,2-dioctadecanoylglycerol + Glycerol 3-phosphate → CMP + H+ + Phosphatidylglycerophosphate (dioctadecanoyl, n-C18:0) in the cytoplasm. Phosphatidylglycerol synthase (n-C18:0) (EC 2.7.8.5), encoded by Paeniclostridium_sordellii_SSCC32135__.RAST.CDS.1967 or Paeniclostridium_sordellii_SSCC32135__.RAST.CDS.379.
- H2O + Phosphatidylglycerophosphate (dioctadecanoyl, n-C18:0) → Phosphatidylglycerol (dioctadecanoyl, n-C18:0) + phosphate in the cytoplasm. phosphatidylglycerol phosphate phosphatase (n-C18:0) (EC 3.1.3.27), no gene assigned.
- 2 Phosphatidylglycerol (dioctadecanoyl, n-C18:0) ⇌ cardiolipin (tetraoctadecanoyl, n-C18:0) + Glycerol in the cytoplasm. stearoyl-cardiolipin synthase (EC 2.7.8.-), encoded by Paeniclostridium_sordellii_SSCC32135__.RAST.CDS.2991 or Paeniclostridium_sordellii_SSCC32135__.RAST.CDS.2582.
- 2 Phosphatidylglycerol (ditetradecanoyl, n-C14:0) ⇌ cardiolipin (tetratetradecanoyl, n-C14:0) + Glycerol in the cytoplasm. myristoyl-cardiolipin synthase (EC 2.7.8.-), encoded by Paeniclostridium_sordellii_SSCC32135__.RAST.CDS.2991 or Paeniclostridium_sordellii_SSCC32135__.RAST.CDS.2582.
- 2 Phosphatidylglycerol (dihexadecanoyl, n-C16:0) ⇌ cardiolipin (tetrahexadecanoyl, n-C16:0) + Glycerol in the cytoplasm. palmitoyl-cardiolipin synthase (EC 2.7.8.-), encoded by Paeniclostridium_sordellii_SSCC32135__.RAST.CDS.2582 or Paeniclostridium_sordellii_SSCC32135__.RAST.CDS.2991.
- 2 Phosphatidylglycerol (12-methyl-tetradecanoyl, anteiso-C15) ⇌ cardiolipin (12-methyl-tetradecanoyl, anteiso-C15) + Glycerol in the cytoplasm. anteisopentadecanoyl-cardiolipin synthase (EC 2.7.8.-), encoded by Paeniclostridium_sordellii_SSCC32135__.RAST.CDS.2582 or Paeniclostridium_sordellii_SSCC32135__.RAST.CDS.2991.
- 2 Phosphatidylglycerol (14-methyl-hexadecanoyl, anteiso-C17) ⇌ cardiolipin (14-methyl-hexadecanoyl, anteiso-C17) + Glycerol in the cytoplasm. anteisoheptadecanoyl-cardiolipin synthase (EC 2.7.8.-), encoded by Paeniclostridium_sordellii_SSCC32135__.RAST.CDS.2582 or Paeniclostridium_sordellii_SSCC32135__.RAST.CDS.2991.
- 2 Phosphatidylglycerol (12-methyltridecanoyl, iso-C14) ⇌ cardiolipin (12-methyl-tridecanoyl, iso-C14) + Glycerol in the cytoplasm. isotetradecanoyl-cardiolipin synthase (EC 2.7.8.-), encoded by Paeniclostridium_sordellii_SSCC32135__.RAST.CDS.2582 or Paeniclostridium_sordellii_SSCC32135__.RAST.CDS.2991.
- 2 Phosphatidylglycerol (13-methyltetradecanoyl, iso-C15) ⇌ cardiolipin (13-methyl-tetradecanoyl, iso-C15) + Glycerol in the cytoplasm. isopentadecanoyl-cardiolipin synthase (EC 2.7.8.-), encoded by Paeniclostridium_sordellii_SSCC32135__.RAST.CDS.2582 or Paeniclostridium_sordellii_SSCC32135__.RAST.CDS.2991.
- 2 Phosphatidylglycerol (14-methylpentadecanoyl, iso-C16) ⇌ cardiolipin (14-methyl-pentadecanoyl, iso-C16) + Glycerol in the cytoplasm. isohexadecanoyl-cardiolipin synthase (EC 2.7.8.-), encoded by Paeniclostridium_sordellii_SSCC32135__.RAST.CDS.2582 or Paeniclostridium_sordellii_SSCC32135__.RAST.CDS.2991.
- 2 Phosphatidylglycerol (15-methyl-hexadecanoyl, iso-C17) ⇌ cardiolipin (15-methyl-hexadecanoyl, iso-C17) + Glycerol in the cytoplasm. isoheptadecanoyl-cardiolipin synthase (EC 2.7.8.-), encoded by Paeniclostridium_sordellii_SSCC32135__.RAST.CDS.2991 or Paeniclostridium_sordellii_SSCC32135__.RAST.CDS.2582.
- Glycerol + NAD+ → glycerone + H+ + NADH in the cytoplasm. Glycerol dehydrogenase (EC 1.1.1.6), encoded by Paeniclostridium_sordellii_SSCC32135__.RAST.CDS.2746.
- ATP + glycerone → ADP + Dihydroxyacetone phosphate + H+ in the cytoplasm. dihydroxyacetone kinase (EC 2.7.1.29), encoded by Paeniclostridium_sordellii_SSCC32135__.RAST.CDS.2747.
- Glycerol 3-phosphate + NAD+ ⇌ Dihydroxyacetone phosphate + H+ + NADH in the cytoplasm. Glycerol-3-Phosphate Dehydrogenase (NAD) (EC 1.1.1.94), encoded by Paeniclostridium_sordellii_SSCC32135__.RAST.CDS.1622.
- ATP + Glycerol → ADP + Glycerol 3-phosphate + H+ in the cytoplasm. Glycerol Kinase (EC 2.7.1.30), encoded by Paeniclostridium_sordellii_SSCC32135__.RAST.CDS.598 or Paeniclostridium_sordellii_SSCC32135__.RAST.CDS.1945.
- Dodecanoyl-ACP (n-C12:0ACP) + Glycerol 3-phosphate → 1-acyl-sn-glycerol 3-phosphate(2-) + acyl carrier protein in the cytoplasm. glycerol-3-phosphate acyltransferase (C12:0) (EC 2.3.1.15), encoded by Paeniclostridium_sordellii_SSCC32135__.RAST.CDS.1674 and Paeniclostridium_sordellii_SSCC32135__.RAST.CDS.1621.
- 1-acyl-sn-glycerol 3-phosphate(2-) + Dodecanoyl-ACP (n-C12:0ACP) → acyl carrier protein + 1,2-didodecanoyl-sn-glycerol 3-phosphate in the cytoplasm. 1-tetradecanoyl-sn-glycerol 3-phosphate O-acyltransferase (n-C12:0) (EC 2.3.1.51), encoded by Paeniclostridium_sordellii_SSCC32135__.RAST.CDS.1326 or Paeniclostridium_sordellii_SSCC32135__.RAST.CDS.1361.
- CTP + H+ + 1,2-didodecanoyl-sn-glycerol 3-phosphate → CDP-1,2-didodecanoylglycerol + Diphosphate in the cytoplasm. CDP-diacylglycerol synthetase (n-C12:0) (EC 2.7.7.41), encoded by Paeniclostridium_sordellii_SSCC32135__.RAST.CDS.1980.
- CDP-1,2-didodecanoylglycerol + Glycerol 3-phosphate → CMP + H+ + Phosphatidylglycerophosphate (didodecanoyl, n-C12:0) in the cytoplasm. Phosphatidylglycerol synthase (n-C12:0) (EC 2.7.8.5), encoded by Paeniclostridium_sordellii_SSCC32135__.RAST.CDS.1967 or Paeniclostridium_sordellii_SSCC32135__.RAST.CDS.379.
- 1-acyl-sn-glycerol 3-phosphate(2-) + H2O → laurate + Glycerol 3-phosphate + H+ in the cytoplasm. Lysophospholipase L1 (2-acylglycerophosphotidate, n-C12:0) (EC 3.1.1.5), encoded by Paeniclostridium_sordellii_SSCC32135__.RAST.CDS.2382.
- Glycerol 3-phosphate + Myristoyl-ACP (n-C14:0ACP) → 1-tetradecanoyl-sn-glycerol 3-phosphate + acyl carrier protein in the cytoplasm. glycerol-3-phosphate acyltransferase (C14:0) (EC 2.3.1.15), encoded by Paeniclostridium_sordellii_SSCC32135__.RAST.CDS.1621 and Paeniclostridium_sordellii_SSCC32135__.RAST.CDS.1674.
- 1-tetradecanoyl-sn-glycerol 3-phosphate + Myristoyl-ACP (n-C14:0ACP) → acyl carrier protein + 1,2-ditetradecanoyl-sn-glycerol 3-phosphate in the cytoplasm. 1-tetradecanoyl-sn-glycerol 3-phosphate O-acyltransferase (n-C14:0) (EC 2.3.1.51), encoded by Paeniclostridium_sordellii_SSCC32135__.RAST.CDS.1361 or Paeniclostridium_sordellii_SSCC32135__.RAST.CDS.1326.
- 1-tetradecanoyl-sn-glycerol 3-phosphate + H2O → Glycerol 3-phosphate + H+ + tetradecanoate (n-C14:0) in the cytoplasm. Lysophospholipase L1 (2-acylglycerophosphotidate, n-C14:0) (EC 3.1.1.5), encoded by Paeniclostridium_sordellii_SSCC32135__.RAST.CDS.2382.
- Glycerol 3-phosphate + cis-tetradec-7-enoyl-[acyl-carrier protein] (n-C14:1) → 1-tetradec-7-enoyl-sn-glycerol 3-phosphate + acyl carrier protein in the cytoplasm. glycerol-3-phosphate acyltransferase (C14:1) (EC 2.3.1.15), encoded by Paeniclostridium_sordellii_SSCC32135__.RAST.CDS.1674 and Paeniclostridium_sordellii_SSCC32135__.RAST.CDS.1621.
- 1-tetradec-7-enoyl-sn-glycerol 3-phosphate + cis-tetradec-7-enoyl-[acyl-carrier protein] (n-C14:1) → acyl carrier protein + 1,2-ditetradec-7-enoyl-sn-glycerol 3-phosphate in the cytoplasm. 1-tetradec-7-enoyl-sn-glycerol 3-phosphate O-acyltransferase (n-C14:1) (EC 2.3.1.51), encoded by Paeniclostridium_sordellii_SSCC32135__.RAST.CDS.1361 or Paeniclostridium_sordellii_SSCC32135__.RAST.CDS.1326.
- CTP + H+ + 1,2-ditetradec-7-enoyl-sn-glycerol 3-phosphate → CDP-1,2-ditetradec-7-enoylglycerol + Diphosphate in the cytoplasm. CDP-diacylglycerol synthetase (n-C14:1) (EC 2.7.7.41), encoded by Paeniclostridium_sordellii_SSCC32135__.RAST.CDS.1980.
- CDP-1,2-ditetradec-7-enoylglycerol + Glycerol 3-phosphate → CMP + H+ + Phosphatidylglycerophosphate (ditetradec-7-enoyl, n-C14:1) in the cytoplasm. Phosphatidylglycerol synthase (n-C14:1) (EC 2.7.8.5), encoded by Paeniclostridium_sordellii_SSCC32135__.RAST.CDS.379 or Paeniclostridium_sordellii_SSCC32135__.RAST.CDS.1967.
- 1-tetradec-7-enoyl-sn-glycerol 3-phosphate + H2O → Glycerol 3-phosphate + H+ + tetradecenoate (n-C14:1) in the cytoplasm. Lysophospholipase L1 (2-acylglycerophosphotidate, n-C14:1) (EC 3.1.1.5), encoded by Paeniclostridium_sordellii_SSCC32135__.RAST.CDS.2382.
- Glycerol 3-phosphate + Palmitoyl-ACP (n-C16:0ACP) → 1-hexadecanoyl-sn-glycerol 3-phosphate + acyl carrier protein in the cytoplasm. glycerol-3-phosphate acyltransferase (C16:0) (EC 2.3.1.15), encoded by Paeniclostridium_sordellii_SSCC32135__.RAST.CDS.1674 and Paeniclostridium_sordellii_SSCC32135__.RAST.CDS.1621.
- 1-hexadecanoyl-sn-glycerol 3-phosphate + Palmitoyl-CoA (n-C16:0CoA) → CoA + 1,2-dihexadecanoyl-sn-glycerol 3-phosphate in the cytoplasm. palmitoyl-1-acylglycerol-3-phosphate O-acyltransferase (EC 2.3.1.51), encoded by Paeniclostridium_sordellii_SSCC32135__.RAST.CDS.1361 or Paeniclostridium_sordellii_SSCC32135__.RAST.CDS.1326.
- CTP + H+ + 1,2-dihexadecanoyl-sn-glycerol 3-phosphate → CDP-1,2-dihexadecanoylglycerol + Diphosphate in the cytoplasm. CDP-diacylglycerol synthetase (n-C16:0) (EC 2.7.7.41), encoded by Paeniclostridium_sordellii_SSCC32135__.RAST.CDS.1980.
- CDP-1,2-dihexadecanoylglycerol + Glycerol 3-phosphate → CMP + H+ + Phosphatidylglycerophosphate (dihexadecanoyl, n-C16:0) in the cytoplasm. Phosphatidylglycerol synthase (n-C16:0) (EC 2.7.8.5), encoded by Paeniclostridium_sordellii_SSCC32135__.RAST.CDS.1967 or Paeniclostridium_sordellii_SSCC32135__.RAST.CDS.379.
- 1-hexadecanoyl-sn-glycerol 3-phosphate + Palmitoyl-ACP (n-C16:0ACP) → acyl carrier protein + 1,2-dihexadecanoyl-sn-glycerol 3-phosphate in the cytoplasm. 1-hexadecanoyl-sn-glycerol 3-phosphate O-acyltransferase (n-C16:0) (EC 2.3.1.51), encoded by Paeniclostridium_sordellii_SSCC32135__.RAST.CDS.1326 or Paeniclostridium_sordellii_SSCC32135__.RAST.CDS.1361.
- 1-hexadecanoyl-sn-glycerol 3-phosphate + H2O → Glycerol 3-phosphate + H+ + Hexadecanoate (n-C16:0) in the cytoplasm. Lysophospholipase L1 (2-acylglycerophosphotidate, n-C16:0) (EC 3.1.1.5), encoded by Paeniclostridium_sordellii_SSCC32135__.RAST.CDS.2382.
- Glycerol 3-phosphate + cis-hexadec-9-enoyl-[acyl-carrier protein] (n-C16:1) → 1-hexadec-9-enoyl-sn-glycerol 3-phosphate + acyl carrier protein in the cytoplasm. glycerol-3-phosphate acyltransferase (C16:1) (EC 2.3.1.15), encoded by Paeniclostridium_sordellii_SSCC32135__.RAST.CDS.1674 and Paeniclostridium_sordellii_SSCC32135__.RAST.CDS.1621.
- 1-hexadec-9-enoyl-sn-glycerol 3-phosphate + cis-hexadec-9-enoyl-[acyl-carrier protein] (n-C16:1) → acyl carrier protein + 1,2-dihexadec-9-enoyl-sn-glycerol 3-phosphate in the cytoplasm. 1-hexadec-7-enoyl-sn-glycerol 3-phosphate O-acyltransferase (n-C16:1) (EC 2.3.1.51), encoded by Paeniclostridium_sordellii_SSCC32135__.RAST.CDS.1361 or Paeniclostridium_sordellii_SSCC32135__.RAST.CDS.1326.
- CTP + H+ + 1,2-dihexadec-9-enoyl-sn-glycerol 3-phosphate → CDP-1,2-dihexadec-9-enoylglycerol + Diphosphate in the cytoplasm. CDP-diacylglycerol synthetase (n-C16:1) (EC 2.7.7.41), encoded by Paeniclostridium_sordellii_SSCC32135__.RAST.CDS.1980.
- CDP-1,2-dihexadec-9-enoylglycerol + Glycerol 3-phosphate → CMP + H+ + Phosphatidylglycerophosphate (dihexadec-9-enoyl, n-C16:1) in the cytoplasm. Phosphatidylglycerol synthase (n-C16:1) (EC 2.7.8.5), encoded by Paeniclostridium_sordellii_SSCC32135__.RAST.CDS.1967 or Paeniclostridium_sordellii_SSCC32135__.RAST.CDS.379.
- 1-hexadec-9-enoyl-sn-glycerol 3-phosphate + H2O → Glycerol 3-phosphate + H+ + Hexadecenoate (n-C16:1) in the cytoplasm. Lysophospholipase L1 (2-acylglycerophosphotidate, n-C16:1) (EC 3.1.1.5), encoded by Paeniclostridium_sordellii_SSCC32135__.RAST.CDS.2382.
- Glycerol 3-phosphate + Octadecanoyl-ACP (n-C18:0ACP) → 1-octadecanoyl-sn-glycerol 3-phosphate + acyl carrier protein in the cytoplasm. glycerol-3-phosphate acyltransferase (C18:0) (EC 2.3.1.15), encoded by Paeniclostridium_sordellii_SSCC32135__.RAST.CDS.1674 and Paeniclostridium_sordellii_SSCC32135__.RAST.CDS.1621.
- 1-octadecanoyl-sn-glycerol 3-phosphate + Octadecanoyl-ACP (n-C18:0ACP) → acyl carrier protein + 1,2-dioctadecanoyl-sn-glycerol 3-phosphate in the cytoplasm. 1-octadecanoyl-sn-glycerol 3-phosphate O-acyltransferase (n-C18:0) (EC 2.3.1.51), encoded by Paeniclostridium_sordellii_SSCC32135__.RAST.CDS.1326 or Paeniclostridium_sordellii_SSCC32135__.RAST.CDS.1361.
- 1-octadecanoyl-sn-glycerol 3-phosphate + H2O → Glycerol 3-phosphate + H+ + octadecanoate (n-C18:0) in the cytoplasm. Lysophospholipase L1 (2-acylglycerophosphotidate, n-C18:0) (EC 3.1.1.5), encoded by Paeniclostridium_sordellii_SSCC32135__.RAST.CDS.2382.
- Glycerol 3-phosphate + cis-octadec-11-enoyl-[acyl-carrier protein] (n-C18:1) → 1-octadec-11-enoyl-sn-glycerol 3-phosphate + acyl carrier protein in the cytoplasm. glycerol-3-phosphate acyltransferase (C18:1) (EC 2.3.1.15), encoded by Paeniclostridium_sordellii_SSCC32135__.RAST.CDS.1621 and Paeniclostridium_sordellii_SSCC32135__.RAST.CDS.1674.
- 1-octadec-11-enoyl-sn-glycerol 3-phosphate + cis-octadec-11-enoyl-[acyl-carrier protein] (n-C18:1) → acyl carrier protein + 1,2-dioctadec-11-enoyl-sn-glycerol 3-phosphate in the cytoplasm. 1-octadec-7-enoyl-sn-glycerol 3-phosphate O-acyltransferase (n-C18:1) (EC 2.3.1.51), encoded by Paeniclostridium_sordellii_SSCC32135__.RAST.CDS.1361 or Paeniclostridium_sordellii_SSCC32135__.RAST.CDS.1326.
- CTP + H+ + 1,2-dioctadec-11-enoyl-sn-glycerol 3-phosphate → CDP-1,2-dioctadec-11-enoylglycerol + Diphosphate in the cytoplasm. CDP-diacylglycerol synthetase (n-C18:1) (EC 2.7.7.41), encoded by Paeniclostridium_sordellii_SSCC32135__.RAST.CDS.1980.
- CDP-1,2-dioctadec-11-enoylglycerol + Glycerol 3-phosphate → CMP + H+ + Phosphatidylglycerophosphate (dioctadec-11-enoyl, n-C18:1) in the cytoplasm. Phosphatidylglycerol synthase (n-C18:1) (EC 2.7.8.5), encoded by Paeniclostridium_sordellii_SSCC32135__.RAST.CDS.379 or Paeniclostridium_sordellii_SSCC32135__.RAST.CDS.1967.
- 1-octadec-11-enoyl-sn-glycerol 3-phosphate + H2O → Glycerol 3-phosphate + H+ + octadecenoate (n-C18:1) in the cytoplasm. Lysophospholipase L1 (2-acylglycerophosphotidate, n-C18:1) (EC 3.1.1.5), encoded by Paeniclostridium_sordellii_SSCC32135__.RAST.CDS.2382.
- fa4coa,Anteiso-C15:0 CoA Anteisopentadecanoyl-CoA + Glycerol 3-phosphate + H+ → 1-anteisopentadecanoyl-sn-glycerol 3-phosphate (12-methyl-tetradecanoyl, anteiso-C15) + CoA in the cytoplasm. anteisopentadecanoyl-glycerol-3-phosphate O-acyltransferase (EC 2.3.1.15), encoded by Paeniclostridium_sordellii_SSCC32135__.RAST.CDS.1621 and Paeniclostridium_sordellii_SSCC32135__.RAST.CDS.1674.
- 1-anteisopentadecanoyl-sn-glycerol 3-phosphate (12-methyl-tetradecanoyl, anteiso-C15) + fa4coa,Anteiso-C15:0 CoA Anteisopentadecanoyl-CoA → CoA + H+ + 1,2-dianteisopentadecanoyl-sn-glycerol 3-phosphate (12-methyl-tetradecanoyl, anteiso-C15) in the cytoplasm. anteisopentadecanoyl-1-acylglycerol-3-phosphate O-acyltransferase (EC 2.3.1.51), encoded by Paeniclostridium_sordellii_SSCC32135__.RAST.CDS.1361 or Paeniclostridium_sordellii_SSCC32135__.RAST.CDS.1326.
- CTP + H+ + 1,2-dianteisopentadecanoyl-sn-glycerol 3-phosphate (12-methyl-tetradecanoyl, anteiso-C15) → CDP-1,2-dianteisopentadecanoylglycerol (12-methyl-tetradecanoyl, anteiso-C15) + Diphosphate in the cytoplasm. anteisopentadecanoyl-phosphatidate cytidylyltransferase (EC 2.7.7.41), encoded by Paeniclostridium_sordellii_SSCC32135__.RAST.CDS.1980.
- CDP-1,2-dianteisopentadecanoylglycerol (12-methyl-tetradecanoyl, anteiso-C15) + Glycerol 3-phosphate → CMP + H+ + Phosphatidylglycerophosphate (12-methyl-tetradecanoyl, anteiso-C15) in the cytoplasm. anteisopentadecanoyl-CDPdiacylglycerolsn-glycerol-3-phosphate 3-phosphatidyltransferase (EC 2.7.8.5), encoded by Paeniclostridium_sordellii_SSCC32135__.RAST.CDS.379 or Paeniclostridium_sordellii_SSCC32135__.RAST.CDS.1967.
- fa12coa,Anteiso-C17:0 CoA Anteisoheptadecanoyl-CoA + Glycerol 3-phosphate → 1-anteisoheptadecanoyl-sn-glycerol 3-phosphate (14-methyl-hexadecanoyl, anteiso-C17) + CoA in the cytoplasm. anteisoheptadecanoyl-glycerol-3-phosphate O-acyltransferase (EC 2.3.1.15), encoded by Paeniclostridium_sordellii_SSCC32135__.RAST.CDS.1621 and Paeniclostridium_sordellii_SSCC32135__.RAST.CDS.1674.
- 1-anteisoheptadecanoyl-sn-glycerol 3-phosphate (14-methyl-hexadecanoyl, anteiso-C17) + fa12coa,Anteiso-C17:0 CoA Anteisoheptadecanoyl-CoA → CoA + 1,2-dianteisoheptadecanoyl-sn-glycerol 3-phosphate (14-methyl-hexadecanoyl, anteiso-C17) in the cytoplasm. anteisoheptadecanoyl-1-acylglycerol-3-phosphate O-acyltransferase (EC 2.3.1.51), encoded by Paeniclostridium_sordellii_SSCC32135__.RAST.CDS.1326 or Paeniclostridium_sordellii_SSCC32135__.RAST.CDS.1361.
- CTP + H+ + 1,2-dianteisoheptadecanoyl-sn-glycerol 3-phosphate (14-methyl-hexadecanoyl, anteiso-C17) → CDP-1,2-dianteisoheptadecanoylglycerol (14-methyl-hexadecanoyl, anteiso-C17) + Diphosphate in the cytoplasm. anteisoheptadecanoyl-phosphatidate cytidylyltransferase (EC 2.7.7.41), encoded by Paeniclostridium_sordellii_SSCC32135__.RAST.CDS.1980.
- CDP-1,2-dianteisoheptadecanoylglycerol (14-methyl-hexadecanoyl, anteiso-C17) + Glycerol 3-phosphate → CMP + H+ + Phosphatidylglycerophosphate (14-methyl-hexadecanoyl, anteiso-C17) in the cytoplasm. anteisoheptadecanoyl-CDPdiacylglycerolsn-glycerol-3-phosphate 3-phosphatidyltransferase (EC 2.7.8.5), encoded by Paeniclostridium_sordellii_SSCC32135__.RAST.CDS.1967 or Paeniclostridium_sordellii_SSCC32135__.RAST.CDS.379.
- H2O + Phosphatidylglycerophosphate (14-methyl-hexadecanoyl, anteiso-C17) → Phosphatidylglycerol (14-methyl-hexadecanoyl, anteiso-C17) + phosphate in the cytoplasm. anteisoheptadecanoyl-Phosphatidylglycerophosphate phosphohydrolase (EC 3.1.3.27), no gene assigned.